FAD biosynthesis in Levilactobacillus acidifarinae DSM 19394 = JCM 15949

Class: Cofactor biosynthesis. Proteins placed by automatic annotation (unreviewed entries).

Sub-pathway: FAD from FMN
Step 1 of 1: FAD synthase (EC 2.7.7.2); riboflavin kinase (EC 2.7.1.26). Genes: FD25_GL001560 (A0A0R1LSA6), FD25_GL000684 (A0A0R1LTD7)
  FMN + ATP + H(+) = FAD + diphosphate [RHEA:17237]
  riboflavin + ATP = FMN + ADP + H(+) [RHEA:14357]
